O-Antigen nucleotide sugar biosynthesis - Flavihumibacter fluvii
KEGG pathway flc00541
Organism: Flavihumibacter fluvii (Prokaryotes > Bacteria > Bacteroidota > Flavihumibacter)
Derived from the reference map by orthology, which does not show that the pathway is active here.
Class: Metabolism > Glycan biosynthesis and metabolism

dTDP-L-Rha biosynthesis, Glc-1P => dTDP-L-Rha (module M00793, complete in this genome):
1. D-Glucose 1-phosphate => dTDP-glucose. dTTP + D-Glucose 1-phosphate <=> Diphosphate + dTDP-glucose (R02328, EC 2.7.7.24). Catalysed by glucose-1-phosphate thymidylyltransferase: rfbA (KJS93_20620), KJS93_21640.
2. dTDP-glucose => dTDP-4-oxo-6-deoxy-D-glucose. dTDP-glucose <=> dTDP-4-oxo-6-deoxy-D-glucose + H2O (R06513, EC 4.2.1.46). Catalysed by dTDP-glucose 4,6-dehydratase: rfbB (KJS93_10800), KJS93_10810.
3. dTDP-4-oxo-6-deoxy-D-glucose <=> dTDP-4-dehydro-beta-L-rhamnose (R06514, EC 5.1.3.13). Catalysed by dTDP-4-dehydrorhamnose 3,5-epimerase: rfbC (KJS93_10795).
4. dTDP-4-dehydro-beta-L-rhamnose => dTDP-L-rhamnose. dTDP-L-rhamnose + NADP+ <=> dTDP-4-dehydro-beta-L-rhamnose + NADPH + H+ (R02777, EC 1.1.1.133). Catalysed by dTDP-4-dehydrorhamnose reductase: rfbD (KJS93_10790), KJS93_05475.

GDP-L-Fuc biosynthesis, GDP-Man => GDP-L-Fuc (module M01016, complete in this genome):
1. GDP-mannose => GDP-4-dehydro-6-deoxy-D-mannose. GDP-mannose <=> GDP-4-dehydro-6-deoxy-D-mannose + H2O (R00888, EC 4.2.1.47). Catalysed by GDPmannose 4,6-dehydratase: gmd (KJS93_20170).
2. GDP-4-dehydro-6-deoxy-D-mannose => GDP-L-fucose. GDP-L-fucose + NADP+ <=> GDP-4-dehydro-6-deoxy-D-mannose + NADPH + H+ (R05692, EC 1.1.1.271). Catalysed by GDP-L-fucose synthase: KJS93_20175.

UDP-ManNAc3NAcA biosynthesis, UDP-GlcNAc => UDP-ManNAc3NAcA (module M01035, partly present):
1. UDP-N-acetyl-alpha-D-glucosamine => UDP-N-acetyl-2-amino-2-deoxy-D-glucuronate. UDP-N-acetyl-alpha-D-glucosamine + 2 NAD+ + H2O <=> UDP-N-acetyl-2-amino-2-deoxy-D-glucuronate + 2 NADH + 2 H+ (R00421, EC 1.1.1.136). Catalysed by UDP-N-acetyl-D-glucosamine/UDP-N-acetyl-D-galactosamine dehydrogenase: KJS93_10805.
2. UDP-N-acetyl-2-amino-2-deoxy-D-glucuronate => UDP-2-acetamido-2-deoxy-alpha-D-ribo-hex-3-uluronate. UDP-N-acetyl-2-amino-2-deoxy-D-glucuronate + NAD+ <=> UDP-2-acetamido-2-deoxy-alpha-D-ribo-hex-3-uluronate + NADH + H+ (R10140, EC 1.1.1.335). Catalysed by UDP-N-acetyl-2-amino-2-deoxyglucuronate dehydrogenase: KJS93_05830.
3. UDP-2-acetamido-2-deoxy-alpha-D-ribo-hex-3-uluronate => UDP-2-acetamido-3-amino-2,3-dideoxy-alpha-D-glucuronate. UDP-2-acetamido-2-deoxy-alpha-D-ribo-hex-3-uluronate + L-Glutamate <=> UDP-2-acetamido-3-amino-2,3-dideoxy-alpha-D-glucuronate + 2-Oxoglutarate (R10141, EC 2.6.1.98). Catalysed by UDP-2-acetamido-2-deoxy-ribo-hexuluronate aminotransferase: KJS93_10820.
4. UDP-2-acetamido-3-amino-2,3-dideoxy-alpha-D-glucuronate => UDP-2,3-diacetamido-2,3-dideoxy-alpha-D-glucuronate. Reaction R10100. No gene is listed for this step.
5. UDP-2,3-diacetamido-2,3-dideoxy-alpha-D-glucuronate => UDP-2,3-diacetamido-2,3-dideoxy-alpha-D-mannuronate. Reaction R09600. No gene is listed for this step.

Further reactions:
- UDP-glucose => UDP-glucuronate. UDP-glucose + H2O + 2 NAD+ <=> UDP-glucuronate + 2 NADH + 2 H+ (R00286, EC 1.1.1.22). Catalysed by UDPglucose 6-dehydrogenase: KJS93_10815.
- UDP-N-acetyl-D-galactosamine => UDP-N-acetyl-D-galactosaminuronic acid. UDP-N-acetyl-D-galactosamine + 2 NAD+ + H2O <=> UDP-N-acetyl-D-galactosaminuronic acid + 2 NADH + 2 H+ (R06894, EC 1.1.1.-). Catalysed by UDP-N-acetyl-D-glucosamine/UDP-N-acetyl-D-galactosamine dehydrogenase: KJS93_10805.
- UDP-N-acetyl-alpha-D-glucosamine <=> UDP-N-acetyl-D-mannosamine (R00420, EC 5.1.3.14). Catalysed by UDP-N-acetylglucosamine 2-epimerase (non-hydrolysing): wecB (KJS93_08875).
- D-Mannose 1-phosphate <=> GDP-mannose. GTP + D-Mannose 1-phosphate <=> Diphosphate + GDP-mannose (R00885, EC 2.7.7.13). Catalysed by mannose-1-phosphate guanylyltransferase: KJS93_16510.

Other genes on the map:
- galE (KJS93_20615): UDP-glucose 4-epimerase GalE [K01784; EC 5.1.3.2]
- manA (KJS93_02195): mannose-6-phosphate isomerase, class I [K01809; EC 5.3.1.8]
- glmM (KJS93_04905): phosphoglucosamine mutase [K01840; EC 5.4.2.8]

Modules complete in this genome:
- CMP-KDO biosynthesis, ribulose-5P => CMP-KDO (M00063)
- ADP-LDmanHep biosynthesis, sedoheptulose-7P => ADP-LDmanHep (M00064)
- dTDP-L-Rha biosynthesis, Glc-1P => dTDP-L-Rha (M00793)
- GDP-L-Fuc biosynthesis, GDP-Man => GDP-L-Fuc (M01016)
